Organism: Murinocardiopsis flavida. Proteins placed by automatic annotation (unreviewed entries).

Sub-pathway: 3,4-dihydroxybenzoate from 3-dehydroquinate
Step 2 of 2: 3-dehydroshikimate dehydratase (EC 4.2.1.118). Genes: CLV63_101365 (A0A2P8DUH9)
  3-dehydroshikimate = 3,4-dihydroxybenzoate + H2O [RHEA:24848]

Pathway: 3,4-dihydroxybenzoate biosynthesis (aromatic compound metabolism) in Murinocardiopsis flavida.
